A KEGG organism pathway
Organism: Streptomyces qinzhouensis (Prokaryotes > Bacteria > Actinomycetota > Streptomyces)
Derived from the reference map by orthology, which does not show that the pathway is active here.

Reaction sequence 1 (genes listed for only part of it)
1. D-Glucose 1-phosphate => UDP-glucose. UTP + D-Glucose 1-phosphate <=> Diphosphate + UDP-glucose (R00289, EC 2.7.7.9). Catalysed by UTP--glucose-1-phosphate uridylyltransferase: galU (FQU76_12715).
2. UDP-glucose => Amylose. UDP-glucose + Amylose <=> UDP + Amylose (R00292, EC 2.4.1.11). Catalysed by glycogen synthase: FQU76_09395.
3. From the substrate of step 1: D-Glucose 1-phosphate => ADP-glucose. Reaction R00948. No gene is listed for this step.
4. ADP-glucose => Amylose. Reaction R02421. No gene is listed for this step.
5. Amylose <=> Starch (R02110, EC 2.4.1.18). Catalysed by 1,4-alpha-glucan branching enzyme: glgB (FQU76_24120).

Reaction sequence 2 (genes listed for only part of it)
1. D-Glucose 1-phosphate => ADP-glucose. Reaction R00948. No gene is listed for this step.
2. ADP-glucose => Amylose. Reaction R02421. No gene is listed for this step.
3. Amylose => Starch. Reaction R02110 (glgB), as in step 5 of reaction sequence 1.
4. Starch => Maltodextrin. Starch + n H2O <=> (n+1) Maltodextrin (R11261, EC 3.2.1.68). Catalysed by isoamylase: glgX (FQU76_27165).
5. Maltodextrin <=> 1-alpha-D-[(1->4)-alpha-D-Glucosyl](n-1)-alpha-D-glucopyranoside (R01824, EC 5.4.99.15). Catalysed by (1->4)-alpha-D-glucan 1-alpha-D-glucosylmutase: treY (FQU76_27160).
6. 1-alpha-D-[(1->4)-alpha-D-Glucosyl](n-1)-alpha-D-glucopyranoside => alpha,alpha-Trehalose. 1-alpha-D-[(1->4)-alpha-D-Glucosyl](n-1)-alpha-D-glucopyranoside + H2O <=> alpha,alpha-Trehalose + Maltodextrin (R11256, EC 3.2.1.141). Catalysed by maltooligosyltrehalose trehalohydrolase: treZ (FQU76_27145).

Further reactions
- Starch => D-Glucose 1-phosphate. Starch + Orthophosphate <=> Amylose + D-Glucose 1-phosphate (R02111, EC 2.4.1.1). Catalysed by glycogen phosphorylase: FQU76_24225.
- D-Glucose 1-phosphate => CDP-glucose. CTP + D-Glucose 1-phosphate <=> Diphosphate + CDP-glucose (R00956, EC 2.7.7.33). Catalysed by glucose-1-phosphate cytidylyltransferase: FQU76_01485.
- D-Glucose => D-Glucose 6-phosphate. ATP + D-Glucose <=> ADP + D-Glucose 6-phosphate (R00299, EC 2.7.1.2). Catalysed by glucokinase: FQU76_02100, FQU76_07230, FQU76_14275, FQU76_28005.
- D-Glucose 6-phosphate <=> D-Fructose 6-phosphate (R00771, EC 5.3.1.9). Catalysed by glucose-6-phosphate isomerase: FQU76_06315.
- UDP-glucose + D-Glucose 6-phosphate => alpha,alpha'-Trehalose 6-phosphate. UDP-glucose + alpha-D-Glucose 6-phosphate <=> UDP + alpha,alpha'-Trehalose 6-phosphate (R02737, EC 2.4.1.15). Catalysed by trehalose 6-phosphate synthase: FQU76_14130.
- alpha,alpha'-Trehalose 6-phosphate => alpha,alpha-Trehalose. alpha,alpha'-Trehalose 6-phosphate + H2O <=> alpha,alpha-Trehalose + Orthophosphate (R02778, EC 3.1.3.12). Catalysed by trehalose 6-phosphate phosphatase: otsB (FQU76_14125).
- alpha,alpha-Trehalose => alpha,alpha'-Trehalose 6-phosphate. alpha,alpha-Trehalose + Protein N(pi)-phospho-L-histidine <=> alpha,alpha'-Trehalose 6-phosphate + Protein histidine (R02780, EC 2.7.1.201). Catalysed by sugar PTS system EIIA component: FQU76_03770.
- alpha-Maltose 1-phosphate => Amylose. alpha-Maltose 1-phosphate + Amylose(n) <=> Orthophosphate + Amylose(n+2) (R09994, EC 2.4.99.16). Catalysed by starch synthase (maltosyl-transferring): FQU76_24140.
- 6-Phospho-beta-D-glucosyl-(1,4)-D-glucose => D-Glucose 6-phosphate + D-Glucose. 6-Phospho-beta-D-glucosyl-(1,4)-D-glucose + H2O <=> D-Glucose + D-Glucose 6-phosphate (R00839, EC 3.2.1.86). Catalysed by 6-phospho-beta-glucosidase: FQU76_01815, FQU76_09740.
- Cellulose => Cellodextrin. Cellulose + H2O <=> Cellulose + Cellodextrin (R11307, EC 3.2.1.4). Catalysed by endoglucanase: FQU76_00710, FQU76_32720.
- Cellodextrin <=> Cellobiose (R11308, EC 3.2.1.4). Catalysed by endoglucanase: FQU76_00710, FQU76_32720.
- Starch <=> Dextrin + Maltose (R02112, EC 3.2.1.1). Catalysed by maltose alpha-D-glucosyltransferase / alpha-amylase: treS (FQU76_24135).
- Maltose => D-Glucose. Maltose + H2O <=> 2 D-Glucose (R00028, EC 3.2.1.20). Catalysed by alpha-glucosidase: FQU76_03790, FQU76_07745.
- Maltose <=> alpha,alpha-Trehalose (R01557, EC 5.4.99.16). Catalysed by maltose alpha-D-glucosyltransferase / alpha-amylase: treS.
- Maltose => Maltose 6'-phosphate. Protein N(pi)-phospho-L-histidine + Maltose <=> Protein histidine + Maltose 6'-phosphate (R04111, EC 2.7.1.208). Catalysed by sugar PTS system EIIA component: FQU76_03770.
- Maltose => alpha-Maltose 1-phosphate. ATP + Maltose <=> ADP + alpha-Maltose 1-phosphate (R09945, EC 2.7.1.175). Catalysed by maltokinase: FQU76_24130.
- Maltodextrin => Maltose. Maltodextrin + H2O <=> Maltose (R11262, EC 3.2.1.1). Catalysed by maltose alpha-D-glucosyltransferase / alpha-amylase: treS.
- Sucrose => D-Glucose + D-Fructose. Sucrose + H2O <=> D-Fructose + D-Glucose (R00801, EC 3.2.1.20). Catalysed by alpha-glucosidase: FQU76_03790, FQU76_07745.
- D-Fructose => D-Fructose 6-phosphate. ATP + D-Fructose <=> ADP + D-Fructose 6-phosphate (R00760, EC 2.7.1.4). Catalysed by fructokinase: FQU76_06390.
- Sucrose => Sucrose 6-phosphate. Sucrose + Protein N(pi)-phospho-L-histidine <=> Sucrose 6-phosphate + Protein histidine (R00811, EC 2.7.1.211). Catalysed by sucrose PTS system EIIBCA or EIIBC component: FQU76_14200.

The pathway described above: Starch and sucrose metabolism - Streptomyces qinzhouensis
KEGG pathway sqz00500
Class: Metabolism > Carbohydrate metabolism

Modules complete in this genome
- Glycogen biosynthesis, glucose-1P => glycogen/starch (M00854)
